L-tryptophan biosynthesis in Tranquillimonas alkanivorans

Class: Amino-acid biosynthesis. Proteins placed by automatic annotation (unreviewed entries).

Sub-pathway: L-tryptophan from chorismate
Step 1 of 5: anthranilate synthase (EC 4.1.3.27). Genes: trpE (SAMN04488047_10985, A0A1I5RTQ8)
  chorismate + L-glutamine = anthranilate + pyruvate + L-glutamate + H(+) [RHEA:21732]
Step 2 of 5: anthranilate phosphoribosyltransferase (EC 2.4.2.18). Genes: trpD (SAMN04488047_104134, A0A1I5NYD9)
  N-(5-phospho-beta-D-ribosyl)anthranilate + diphosphate = 5-phospho-alpha-D-ribose 1-diphosphate + anthranilate [RHEA:11768]
Step 3 of 5: phosphoribosylanthranilate isomerase (EC 5.3.1.24). Genes: trpF (SAMN04488047_101255, A0A1I5KQK4)
  N-(5-phospho-beta-D-ribosyl)anthranilate = 1-(2-carboxyphenylamino)-1-deoxy-D-ribulose 5-phosphate [RHEA:21540]
Step 4 of 5: indole-3-glycerol-phosphate synthase (EC 4.1.1.48). Genes: trpC (SAMN04488047_104177, A0A1I5P0J4)
  1-(2-carboxyphenylamino)-1-deoxy-D-ribulose 5-phosphate + H(+) = (1S,2R)-1-C-(indol-3-yl)glycerol 3-phosphate + CO2 + H2O [RHEA:23476]
Step 5 of 5: tryptophan synthase (EC 4.2.1.20). Genes: trpA (SAMN04488047_101246, A0A1I5KPP2), trpB (SAMN04488047_101254, A0A1I5KQL2)
  (1S,2R)-1-C-(indol-3-yl)glycerol 3-phosphate + L-serine = D-glyceraldehyde 3-phosphate + L-tryptophan + H2O [RHEA:10532]
